Organism: Pedobacter rhizosphaerae. Proteins placed by automatic annotation (unreviewed entries).

Sub-pathway: D-glyceraldehyde 3-phosphate and glycerone phosphate from D-glucose
Step 2 of 4: glucose-6-phosphate isomerase (EC 5.3.1.9). Genes: pgi (SAMN04488023_104111, A0A1H9LE93)
  alpha-D-glucose 6-phosphate = beta-D-fructose 6-phosphate [RHEA:11816]
Step 3 of 4: 6-phosphofructokinase (EC 2.7.1.11). Genes: pfkA (SAMN04488023_10173, A0A1H9ISX4), pfkA (SAMN04488023_14014, A0A1H9VAK4)
  beta-D-fructose 6-phosphate + ATP = beta-D-fructose 1,6-bisphosphate + ADP + H(+) [RHEA:16109]
Step 4 of 4: fructose-bisphosphate aldolase (EC 4.1.2.13). Genes: SAMN04488023_10291 (A0A1H9JV55)
  beta-D-fructose 1,6-bisphosphate = D-glyceraldehyde 3-phosphate + dihydroxyacetone phosphate [RHEA:14729]

Sub-pathway: D-glyceraldehyde 3-phosphate from glycerone phosphate
Step 1 of 1: triose-phosphate isomerase (EC 5.3.1.1). Genes: tpiA (SAMN04488023_109128, A0A1H9PDG9)
  D-glyceraldehyde 3-phosphate = dihydroxyacetone phosphate [RHEA:18585]

Sub-pathway: pyruvate from D-glyceraldehyde 3-phosphate
Step 2 of 5: phosphoglycerate kinase (EC 2.7.2.3). Genes: pgk (SAMN04488023_13616, A0A1H9V0U5)
  (2R)-3-phosphoglycerate + ATP = (2R)-3-phospho-glyceroyl phosphate + ADP [RHEA:14801]
Step 3 of 5: phosphoglycerate mutase (2,3-diphosphoglycerate-dependent) (EC 5.4.2.11); phosphoglycerate mutase (2,3-diphosphoglycerate-independent) (EC 5.4.2.12). Genes: gpmI (SAMN04488023_102247, A0A1H9K738)
  (2R)-2-phosphoglycerate = (2R)-3-phosphoglycerate [RHEA:15901]
Step 4 of 5: phosphopyruvate hydratase (EC 4.2.1.11). Genes: eno (SAMN04488023_107107, A0A1H9N8W0)
  (2R)-2-phosphoglycerate = phosphoenolpyruvate + H2O [RHEA:10164]
Step 5 of 5: pyruvate kinase (EC 2.7.1.40). Genes: SAMN04488023_1157 (A0A1H9RN12)
  pyruvate + ATP = phosphoenolpyruvate + ADP + H(+) [RHEA:18157]

Pathway: glycolysis (carbohydrate degradation) in Pedobacter rhizosphaerae.
